Protein biosynthesis > ribosome biogenesis > large ribosomal subunit (LSU) > LSU processome > pre-60S ribosomal subunit nuclear export > NOC export complexes > component NOC3
Oryza alta, MapMan bin assignment (PLAZA 5.0)

Identifier: 17.1.2.2.2.1.3
Parent bin: Protein biosynthesis > ribosome biogenesis > large ribosomal subunit (LSU) > LSU processome > pre-60S ribosomal subunit nuclear export > NOC export complexes

Genes assigned to this bin (3):
- GWHGAZTO038390
- GWHGAZTO087150
- GWHGAZTO074759
